Glycine, serine and threonine metabolism - Ktedonosporobacter rubrisoli
KEGG pathway kbs00260
Organism: Ktedonosporobacter rubrisoli (Prokaryotes > Bacteria > Chloroflexota > Ktedonosporobacter)
Projected from a reference pathway through KEGG orthologs, so not all of it need apply to this organism.
Class: Metabolism > Amino acid metabolism

Serine is derived from 3-phospho-D-glycerate, an intermediate of glycolysis, and glycine is derived from serine. Threonine is an essential amino acid, which animals cannot synthesize. In bacteria and plants, threonine is derived from aspartate.

## Threonine biosynthesis, aspartate => homoserine => threonine (module M00018, complete in this genome)
1) L-Aspartate => 4-Phospho-L-aspartate. ATP + L-Aspartate <=> ADP + 4-Phospho-L-aspartate (R00480, EC 2.7.2.4). Catalysed by aspartate kinase: EPA93_25980.
2) 4-Phospho-L-aspartate => L-Aspartate 4-semialdehyde. L-Aspartate 4-semialdehyde + Orthophosphate + NADP+ <=> 4-Phospho-L-aspartate + NADPH + H+ (R02291, EC 1.2.1.11). Catalysed by aspartate-semialdehyde dehydrogenase: asd (EPA93_25985).
3) L-Aspartate 4-semialdehyde <=> L-Homoserine. L-Homoserine + NAD+ <=> L-Aspartate 4-semialdehyde + NADH + H+ (R01773, EC 1.1.1.3). Catalysed by homoserine dehydrogenase: EPA93_19295, EPA93_00530. Alternatively: L-Homoserine + NADP+ <=> L-Aspartate 4-semialdehyde + NADPH + H+ (R01775, EC 1.1.1.3). Catalysed by homoserine dehydrogenase: EPA93_19295, EPA93_00530.
4) L-Homoserine => O-Phospho-L-homoserine. ATP + L-Homoserine <=> ADP + O-Phospho-L-homoserine (R01771, EC 2.7.1.39). Catalysed by homoserine kinase: thrB (EPA93_41405); homoserine kinase type II: EPA93_09530.
5) O-Phospho-L-homoserine => L-Threonine. O-Phospho-L-homoserine + H2O <=> L-Threonine + Orthophosphate (R01466, EC 4.2.3.1). Catalysed by threonine synthase: thrC (EPA93_41410), EPA93_15165, EPA93_07825.

## Glycine cleavage system (module M00621, complete in this genome)
1) Glycine + Lipoylprotein <=> [Protein]-S8-aminomethyldihydrolipoyllysine + CO2 (R03425, EC 1.4.4.2). Catalysed by glycine cleavage system P protein (glycine dehydrogenase) subunit 1: EPA93_33680; glycine cleavage system P protein (glycine dehydrogenase) subunit 2: EPA93_33675.
2) [Protein]-S8-aminomethyldihydrolipoyllysine + Tetrahydrofolate <=> Dihydrolipoylprotein + 5,10-Methylenetetrahydrofolate + Ammonia (R04125, EC 2.1.2.10). Catalysed by glycine cleavage system T protein (aminomethyltransferase): gcvT (EPA93_33690).
3) Dihydrolipoylprotein => Lipoylprotein. Dihydrolipoylprotein + NAD+ <=> Lipoylprotein + NADH + H+ (R03815, EC 1.8.1.4). Catalysed by dihydrolipoyl dehydrogenase: EPA93_26425, lpdA (EPA93_25320).
4) From the substrate of step 2: Glycine + Tetrahydrofolate => Ammonia + 5,10-Methylenetetrahydrofolate. Glycine + Tetrahydrofolate + NAD+ <=> 5,10-Methylenetetrahydrofolate + Ammonia + CO2 + NADH + H+ (R01221, EC 1.4.1.27). Catalysed by glycine cleavage system P protein (glycine dehydrogenase) subunit 1: EPA93_33680; glycine cleavage system P protein (glycine dehydrogenase) subunit 2: EPA93_33675; dihydrolipoyl dehydrogenase: EPA93_26425, lpdA; glycine cleavage system T protein (aminomethyltransferase): gcvT; glycine cleavage system H protein: gcvH (EPA93_01400), gcvH (EPA93_33685).

## Cysteine biosynthesis, homocysteine + serine => cysteine (module M00338, complete in this genome)
1) L-Serine + L-Homocysteine => L-Cystathionine. L-Serine + L-Homocysteine <=> L-Cystathionine + H2O (R01290, EC 4.2.1.22). Catalysed by cystathionine beta-synthase: EPA93_20075.
2) L-Cystathionine <=> L-Cysteine. L-Cystathionine + H2O <=> L-Cysteine + Ammonia + 2-Oxobutanoate (R01001, EC 4.4.1.1). Catalysed by cystathionine gamma-lyase: EPA93_25430.

## Further reactions
* Glycine <=> L-Serine. 5,10-Methylenetetrahydrofolate + Glycine + H2O <=> Tetrahydrofolate + L-Serine (R00945, EC 2.1.2.1). Catalysed by glycine hydroxymethyltransferase: EPA93_20870, EPA93_42190.
* L-Serine => Pyruvate. L-Serine <=> Pyruvate + Ammonia (R00220, EC 4.3.1.19). Catalysed by threonine dehydratase: EPA93_22200, EPA93_23155, EPA93_17320, EPA93_17025, EPA93_17210.
* 3-Phospho-D-glycerate <=> 3-Phosphonooxypyruvate. 3-Phospho-D-glycerate + NAD+ <=> 3-Phosphonooxypyruvate + NADH + H+ (R01513, EC 1.1.1.95). Catalysed by D-3-phosphoglycerate dehydrogenase / 2-oxoglutarate reductase: EPA93_19050, EPA93_42590.
* Betaine => N,N-Dimethylglycine. Betaine + L-Homocysteine <=> N,N-Dimethylglycine + L-Methionine (R02821, EC 2.1.1.5). Catalysed by betaine-homocysteine S-methyltransferase: EPA93_23460.
* Betaine aldehyde => Betaine. Betaine aldehyde + NAD+ + H2O <=> Betaine + NADH + 2 H+ (R02565, EC 1.2.1.8). Catalysed by betaine-aldehyde dehydrogenase: EPA93_08905, EPA93_39850.
* Betaine aldehyde => Betaine. Betaine aldehyde + NADP+ + H2O <=> Betaine + NADPH + 2 H+ (R02566, EC 1.2.1.8). Catalysed by betaine-aldehyde dehydrogenase: EPA93_08905, EPA93_39850.
* L-Threonine <=> Glycine. L-Threonine <=> Glycine + Acetaldehyde (R00751, EC 4.1.2.48). Catalysed by threonine aldolase: EPA93_05975, EPA93_15155, EPA93_30440, EPA93_18595.
* Glycine <=> L-2-Amino-3-oxobutanoic acid. Acetyl-CoA + Glycine <=> CoA + L-2-Amino-3-oxobutanoic acid (R00371, EC 2.3.1.29). Catalysed by glycine C-acetyltransferase: EPA93_02235.
* Aminoacetone => Methylglyoxal. Aminoacetone + H2O + Oxygen <=> Methylglyoxal + Ammonia + Hydrogen peroxide (R02529, EC 1.4.3.21). Catalysed by primary-amine oxidase: EPA93_09135, EPA93_14375, EPA93_17335, EPA93_16245.
* Glycine <=> Glyoxylate. Glycine + 2-Oxoglutarate <=> Glyoxylate + L-Glutamate (R00372, EC 2.6.1.44). Catalysed by alanine-glyoxylate transaminase / serine-glyoxylate transaminase / serine-pyruvate transaminase: EPA93_22185.
* Glycine => Guanidinoacetate. L-Arginine + Glycine <=> L-Ornithine + Guanidinoacetate (R00565, EC 2.1.4.1). Catalysed by glycine amidinotransferase: EPA93_12910.
* Glycine <=> L-Allothreonine. L-Allothreonine <=> Glycine + Acetaldehyde (R06171, EC 4.1.2.48). Catalysed by threonine aldolase: EPA93_05975, EPA93_15155, EPA93_30440, EPA93_18595.
* L-Threonine => 2-Oxobutanoate. L-Threonine <=> 2-Oxobutanoate + Ammonia (R00996, EC 4.3.1.19). Catalysed by threonine dehydratase: EPA93_22200, EPA93_23155, EPA93_17320, EPA93_17025, EPA93_17210.
* L-Serine <=> Hydroxypyruvate. L-Serine + Pyruvate <=> Hydroxypyruvate + L-Alanine (R00585, EC 2.6.1.51). Catalysed by alanine-glyoxylate transaminase / serine-glyoxylate transaminase / serine-pyruvate transaminase: EPA93_22185.
* L-Serine <=> Glycine. L-Serine + Glyoxylate <=> Hydroxypyruvate + Glycine (R00588, EC 2.6.1.45). Catalysed by alanine-glyoxylate transaminase / serine-glyoxylate transaminase / serine-pyruvate transaminase: EPA93_22185.
* L-Serine => L-Cysteine. L-Serine + Hydrogen sulfide <=> L-Cysteine + H2O (R00891, EC 4.2.1.22). Catalysed by cystathionine beta-synthase: EPA93_20075.
* L-Serine => L-Tryptophan. L-Serine + Indoleglycerol phosphate <=> L-Tryptophan + D-Glyceraldehyde 3-phosphate + H2O (R02722, EC 4.2.1.20). Catalysed by tryptophan synthase alpha chain: EPA93_18055; tryptophan synthase beta chain: trpB (EPA93_18045); tryptophan synthase beta chain: EPA93_43745.
* D-Glycerate => 2-Phospho-D-glycerate. D-Glycerate + ATP <=> 2-Phospho-D-glycerate + ADP (R08572, EC 2.7.1.165). Catalysed by glycerate 2-kinase: EPA93_43660.
* 2-Phospho-D-glycerate <=> 3-Phospho-D-glycerate (R01518, EC 5.4.2.11, 5.4.2.12). Catalysed by 2,3-bisphosphoglycerate-dependent phosphoglycerate mutase: EPA93_43420; 2,3-bisphosphoglycerate-independent phosphoglycerate mutase: EPA93_28740; 2,3-bisphosphoglycerate-dependent phosphoglycerate mutase: EPA93_01920, EPA93_10980, EPA93_26040, EPA93_13235.

## Modules complete in this genome
* Cysteine biosynthesis, homocysteine + serine => cysteine (M00338)
* Threonine biosynthesis, aspartate => homoserine => threonine (M00018)
* Glycine cleavage system (M00621)
